Organism: Vogesella XCS3, genome GCF_020616155.1 (Betaproteobacteria); 11 of 12 orthologous groups of one pathway present.

- ModA, ABC-type molybdate transport system, periplasmic component (COG0725): LCH97_RS16275 (WP_026107649.1, 250 aa), LCH97_RS16325 (WP_227302573.1, 263 aa), LCH97_RS16350 (WP_227302578.1, 249 aa), LCH97_RS17595 (WP_227302769.1, 250 aa)
- ModB, ABC-type molybdate transport system, permease component (COG4149): LCH97_RS16270 (WP_017507135.1, 223 aa), LCH97_RS16345 (WP_227302577.1, 223 aa), LCH97_RS17600 (WP_227305429.1, 223 aa)
- MoaA, GTP 3',8-cyclase MoaA (COG2896; EC 4.1.99.22): LCH97_RS05110 (WP_227303776.1, 324 aa), LCH97_RS16140 (WP_026107644.1, 324 aa)
- MoaC, Molybdenum cofactor biosynthesis enzyme MoaC (COG0315; EC 4.6.1.17): LCH97_RS03960 (WP_227303505.1, 165 aa), LCH97_RS16110 (WP_017507103.1, 163 aa)
- MoaE, Molybdopterin synthase catalytic subunit MoaE (COG0314; EC 2.8.1.12): LCH97_RS05165 (WP_227303786.1, 152 aa), LCH97_RS16070 (WP_227302552.1, 152 aa)
- MoaD, Molybdopterin synthase sulfur carrier subunit MoaD (COG1977; EC 2.8.1.12): LCH97_RS05170 (WP_227303788.1, 83 aa), LCH97_RS16065 (WP_017507094.1, 84 aa)
- MobA, Molybdopterin-guanine dinucleotide biosynthesis protein A (COG0746; EC 2.7.7.77): LCH97_RS05115 (WP_227303777.1, 194 aa)
- MobB, Molybdopterin-guanine dinucleotide biosynthesis adapter protein (COG1763): LCH97_RS05175 (WP_227303790.1, 166 aa), LCH97_RS16060 (WP_038296597.1, 166 aa)
- ThiF, Molybdopterin biosynthesis adenylyltransferase (COG0476; EC 2.7.7.80): LCH97_RS10285 (WP_227301635.1, 252 aa), LCH97_RS16375 (WP_227302583.1, 396 aa)
- MoeA, Molybdopterin Mo-transferase (COG0303; EC 2.10.1.1): LCH97_RS03990 (WP_227303511.1, 395 aa), LCH97_RS16105 (WP_227302554.1, 425 aa)
- MoaB, Molybdopterin adenylyltransferase MoaB/MogA (COG0521; EC 2.7.7.75): LCH97_RS03125 (WP_227303352.1, 192 aa)
Not found in this genome: ModC (COG4148)

Pathway or system: Molybdopterin biosynthesis.
